MapMan bin: Cell wall organisation > hemicellulose > xylan > biosynthesis > glucuronosyltransferase activities > glucuronoxylan glucuronosyltransferase (IRX7)
Species: Marchantia polymorpha
Database: MapMan bin assignment (MapMan store resource 538)
Identifier: 21.2.2.1.2.2
Parent bin: Cell wall organisation > hemicellulose > xylan > biosynthesis > glucuronosyltransferase activities

Genes assigned to this bin (1):
- mapoly0050s0126
